Pentose phosphate pathway in archaeon GW2011 AR10

Genome GCA_000830275.1 (Other_Archaea); 4 of 8 orthologous groups present.

- Rpe, Ribulose-5-phosphate 3-epimerase (COG0036; EC 5.1.3.1): QT03_C0001G0230 (AJF59732.1, 215 aa)
  D-ribulose 5-phosphate = D-xylulose 5-phosphate
- RpiA, Ribose 5-phosphate isomerase A (COG0120; EC 5.3.1.6): QT03_C0001G0770 (AJF60261.1, 226 aa)
  aldehydo-D-ribose 5-phosphate = D-ribulose 5-phosphate
- RpiB, Ribose 5-phosphate isomerase B (COG0698; EC 5.3.1.6): QT03_C0001G1277 (AJF60756.1, 150 aa)
  aldehydo-D-ribose 5-phosphate = D-ribulose 5-phosphate
- TalB, Transaldolase (COG0176; EC 2.2.1.2): QT03_C0001G0402 (AJF59903.1, 218 aa)
  D-sedoheptulose 7-phosphate + D-glyceraldehyde 3-phosphate = D-erythrose 4-phosphate + beta-D-fructose 6-phosphate
Not found in this genome: Zwf (COG0364), Pgl (COG0363), Gnd (COG0362), TktA (COG0021)
